Inorganic Ion Transport and Metabolism in Flavihumibacter solisilvae 3 3
Subsystem of EMBL GEMs Flavihumibacter solisilvae 3 3, a genome-scale metabolic model of Flavihumibacter solisilvae 3 3. It holds 22 reactions and 15 genes.
The model file names no subsystems; reactions are grouped by the subsystem or pathway that their identifiers have in BiGG, VMH, KEGG or MetaCyc, so a group may be only a fragment of its pathway.

1. Calcium (Ca+2) transport out via proton antiport (periplasm) (CA2t3pp)
   Calcium [cytosol] + H+ [periplasm] -> H+ [cytosol] + Calcium [periplasm]
   Genes: WP_039144646.1

2. Chloride transport out via proton antiport (2:1) (periplasm) (CLt3_2pp)
   H+ [cytosol] + 2 Chloride [periplasm] -> 2 Chloride [cytosol] + H+ [periplasm]

3. Cobalt (Co+2) transport out via proton antiport (periplasm) (COBALT2t3pp)
   Co2+ [cytosol] + H+ [periplasm] -> H+ [cytosol] + Co2+ [periplasm]
   Genes: WP_039138386.1 or WP_039140886.1

4. Magnesium (Mg+2) ABC transporter (ubtake, periplasm) (MG2uabcpp), EC 3.6.3.2
   ATP [cytosol] + H2O [cytosol] + Magnesium [periplasm] -> ADP [cytosol] + H+ [cytosol] + Magnesium [cytosol] + Phosphate [cytosol]
   Genes: WP_039142326.1 or WP_039142688.1

5. Manganese (Mn+2) transport out via proton antiport (periplasm) (MN2t3pp)
   Mn2+ [cytosol] + H+ [periplasm] -> H+ [cytosol] + Mn2+ [periplasm]
   Genes: WP_039138386.1 or WP_039140886.1

6. Sodium proton antiporter (H:NA is 2) (periplasm) (NAt3_2pp)
   Sodium [cytosol] + 2 H+ [periplasm] -> 2 H+ [cytosol] + Sodium [periplasm]
   Genes: WP_052272994.1

7. Sodium transport out via proton antiport (cytoplasm to periplasm) (NAt3pp)
   Sodium [cytosol] + H+ [periplasm] -> H+ [cytosol] + Sodium [periplasm]
   Genes: WP_052272752.1

8. Ammonia reversible transport (periplasm) (NH4tpp)
   Ammonium [periplasm] <-> Ammonium [cytosol]
   Genes: none (spontaneous)

9. Nickle (Ni+2) transport out via proton antiport (periplasm) (NI2t3pp)
   Nickel [cytosol] + H+ [periplasm] -> H+ [cytosol] + Nickel [periplasm]
   Genes: WP_039138386.1 or WP_039140886.1

10. Nitrate transport in via nitrite antiport (periplasm) (NO3t7pp)
   Nitrite [cytosol] + Nitrate [periplasm] -> Nitrate [cytosol] + Nitrite [periplasm]

11. Phosphate reversible transport via symport (periplasm) (PIt2rpp)
   H+ [periplasm] + Phosphate [periplasm] <-> H+ [cytosol] + Phosphate [cytosol]
   Genes: WP_039139742.1

12. Salmochelin S4 Fe III transport via ABC system periplasm (SALCHS4FEabcpp)
   ATP [cytosol] + H2O [cytosol] + Salmochelin-S4-Fe-III [periplasm] -> ADP [cytosol] + H+ [cytosol] + Phosphate [cytosol] + Salmochelin-S4-Fe-III [cytosol]

13. Salmochelin S4 Fe III reduction Fe III unloading (SALCHS4FER3)
   Reduced riboflavin + 2 Salmochelin-S4-Fe-III -> 2 Fe2+ + 2 H+ + Riboflavin + 2 Salmochelin-S4  (cytosol)

14. Iron (Fe+2) transport out via proton antiport (periplasm) (FE2t3pp)
   Fe2+ [cytosol] + H+ [periplasm] -> H+ [cytosol] + Fe2+ [periplasm]
   Genes: WP_039138386.1

15. Iron (II) transport via ABC system (periplasm) (FE2abcpp)
   ATP [cytosol] + H2O [cytosol] + Fe2+ [periplasm] -> ADP [cytosol] + Fe2+ [cytosol] + H+ [cytosol] + Phosphate [cytosol]
   Genes: WP_039137655.1

16. Salmochelin S4 transport secretion periplasm (SALCHS4tex)
   H+ [periplasm] + Salmochelin-S4 [periplasm] -> H+ [cytosol] + Salmochelin-S4 [extracellular space]

17. Sulfate transport in via proton symport (periplasm to cytoplasm) (SO4t2pp)
   H+ [periplasm] + Sulfate [periplasm] -> H+ [cytosol] + Sulfate [cytosol]

18. Zinc (Zn+2) transport out via proton antiport (periplasm) (ZN2t3pp)
   Zinc [cytosol] + H+ [periplasm] -> H+ [cytosol] + Zinc [periplasm]
   Genes: WP_039138386.1 or WP_039140886.1

19. Cadmium (Cd+2) transport out via proton antiport (periplasm) (CD2t3pp)
   Cadmium [cytosol] + H+ [periplasm] -> H+ [cytosol] + Cadmium [periplasm]
   Genes: WP_039138386.1 or WP_039140886.1

20. Cadmium (+2) transport in via permease (no H+) (CD2tpp)
   Cadmium [periplasm] -> Cadmium [cytosol]

21. Potassium transport in via proton symport (periplasm) (Kt2pp)
   H+ [periplasm] + Potassium [periplasm] -> H+ [cytosol] + Potassium [cytosol]
   Genes: WP_039142059.1 or WP_039143330.1 or WP_052273400.1

22. Potassium transport out via proton antiport (periplasm) (Kt3pp)
   Potassium [cytosol] + H+ [periplasm] -> H+ [cytosol] + Potassium [periplasm]
   Genes: WP_039135929.1 or WP_039141140.1 or WP_039142785.1

Genes: WP_039144646.1, WP_039138386.1, WP_039140886.1, WP_039137655.1, WP_039142059.1, WP_039143330.1, WP_052273400.1, WP_039135929.1, WP_039141140.1, WP_039142785.1, WP_039142326.1, WP_039142688.1, WP_052272994.1, WP_052272752.1, WP_039139742.1